Porphyrin metabolism - Citrobacter tructae
KEGG pathway citz00860
Organism: Citrobacter tructae (Prokaryotes > Bacteria > Enterobacteria > Citrobacter)
Derived from the reference map by orthology, which does not show that the pathway is active here.
Only part of this genome's gene assignments is listed here.
Class: Metabolism > Metabolism of cofactors and vitamins

Heme biosynthesis, plants and bacteria, glutamate => heme (module M00121, complete in this genome)
1) L-Glutamate => L-Glutamyl-tRNA(Glu). tRNA(Glu) + L-Glutamate + ATP <=> L-Glutamyl-tRNA(Glu) + Diphosphate + AMP (R05578, EC 6.1.1.17). Catalysed by glutamyl-tRNA synthetase: gltX (E4Z61_23745).
2) L-Glutamyl-tRNA(Glu) => (S)-4-Amino-5-oxopentanoate. L-Glutamyl-tRNA(Glu) + NADPH + H+ <=> (S)-4-Amino-5-oxopentanoate + tRNA(Glu) + NADP+ (R04109, EC 1.2.1.70). Catalysed by glutamyl-tRNA reductase: hemA (E4Z61_06780).
3) (S)-4-Amino-5-oxopentanoate => 5-Aminolevulinate. 5-Aminolevulinate <=> (S)-4-Amino-5-oxopentanoate (R02272, EC 5.4.3.8). Catalysed by glutamate-1-semialdehyde 2,1-aminomutase: hemL (E4Z61_12785).
4) 5-Aminolevulinate => Porphobilinogen. 2 5-Aminolevulinate <=> Porphobilinogen + 2 H2O (R00036, EC 4.2.1.24). Catalysed by porphobilinogen synthase: hemB (E4Z61_11765).
5) Porphobilinogen => Hydroxymethylbilane. 4 Porphobilinogen + H2O <=> Hydroxymethylbilane + 4 Ammonia (R00084, EC 2.5.1.61). Catalysed by hydroxymethylbilane synthase: hemC (E4Z61_16670).
6) Hydroxymethylbilane => Uroporphyrinogen III. Hydroxymethylbilane <=> Uroporphyrinogen III + H2O (R03165, EC 4.2.1.75). Catalysed by uroporphyrinogen-III synthase: hemD (E4Z61_16675).
7) Uroporphyrinogen III => Coproporphyrinogen III. Uroporphyrinogen III <=> Coproporphyrinogen III + 4 CO2 (R03197, EC 4.1.1.37). Catalysed by uroporphyrinogen decarboxylase: hemE (E4Z61_15705).
8) Coproporphyrinogen III => Protoporphyrinogen IX. Coproporphyrinogen III + Oxygen <=> Protoporphyrinogen IX + 2 CO2 + 2 H2O (R03220, EC 1.3.3.3). Catalysed by coproporphyrinogen III oxidase: hemF (E4Z61_23570). Alternatively: Coproporphyrinogen III + 2 S-Adenosyl-L-methionine <=> Protoporphyrinogen IX + 2 CO2 + 2 L-Methionine + 2 5'-Deoxyadenosine (R06895, EC 1.3.98.3). Catalysed by oxygen-independent coproporphyrinogen III oxidase: hemN (E4Z61_16390).
9) Protoporphyrinogen IX => Protoporphyrin. Protoporphyrinogen IX + 3 Quinone <=> Protoporphyrin + 3 Hydroquinone (R09489, EC 1.3.5.3). Catalysed by menaquinone-dependent protoporphyrinogen oxidase: hemG (E4Z61_16475).
10) Protoporphyrin => Heme. Protoporphyrin + Fe2+ <=> Heme + 2 H+ (R00310, EC 4.98.1.1). Catalysed by protoporphyrin/coproporphyrin ferrochelatase: E4Z61_11140.

Cobalamin biosynthesis, cobyrinate a,c-diamide => cobalamin (module M00122, complete in this genome)
1) Cob(II)yrinate a,c diamide => Adenosyl cobyrinate a,c diamide. 2 ATP + 2 Cob(II)yrinate a,c diamide + [Reduced NADPH---hemoprotein reductase] <=> 2 Triphosphate + 2 Adenosyl cobyrinate a,c diamide + [Oxidized NADPH---hemoprotein reductase] (R12184, EC 2.5.1.17). Catalysed by cob(I)alamin adenosyltransferase: E4Z61_20200; cob(I)alamin adenosyltransferase: cobO (E4Z61_06065), cobO (E4Z61_09990).
2) Adenosyl cobyrinate a,c diamide => Adenosyl cobyrinate hexaamide. Adenosyl cobyrinate a,c diamide + 4 L-Glutamine + 4 ATP + 4 H2O <=> Adenosyl cobyrinate hexaamide + 4 L-Glutamate + 4 Orthophosphate + 4 ADP (R05225, EC 6.3.5.10). Catalysed by adenosylcobyric acid synthase: E4Z61_02960.
3) Adenosyl cobyrinate hexaamide => Adenosyl cobinamide. ATP + Adenosyl cobyrinate hexaamide + (R)-1-Aminopropan-2-ol <=> ADP + Orthophosphate + Adenosyl cobinamide (R07302, EC 6.3.1.10). Catalysed by adenosylcobinamide-phosphate synthase: E4Z61_02885.
4) Adenosyl cobinamide => Adenosyl cobinamide phosphate. Adenosyl cobinamide + ATP <=> Adenosyl cobinamide phosphate + ADP (R05221, EC 2.7.1.156). Catalysed by adenosylcobinamide kinase / adenosylcobinamide-phosphate guanylyltransferase: cobU (E4Z61_02965). Alternatively: Adenosyl cobinamide + GTP <=> Adenosyl cobinamide phosphate + GDP (R06558, EC 2.7.1.156). Catalysed by adenosylcobinamide kinase / adenosylcobinamide-phosphate guanylyltransferase: cobU.
  Alternative to steps 3-4: Adenosyl cobyrinate hexaamide => Adenosyl cobinamide phosphate. Adenosyl cobyrinate hexaamide + D-1-Aminopropan-2-ol O-phosphate + ATP <=> Adenosyl cobinamide phosphate + ADP + Orthophosphate (R06529, EC 6.3.1.10). Catalysed by adenosylcobinamide-phosphate synthase: E4Z61_02885.
5) Adenosyl cobinamide phosphate => Adenosine-GDP-cobinamide. Adenosyl cobinamide phosphate + GTP <=> Adenosine-GDP-cobinamide + Diphosphate (R05222, EC 2.7.7.62). Catalysed by adenosylcobinamide kinase / adenosylcobinamide-phosphate guanylyltransferase: cobU.
6) New starting compound: Dimethylbenzimidazole => N1-(5-Phospho-alpha-D-ribosyl)-5,6-dimethylbenzimidazole. Nicotinate D-ribonucleotide + Dimethylbenzimidazole <=> Nicotinate + N1-(5-Phospho-alpha-D-ribosyl)-5,6-dimethylbenzimidazole + H+ (R04148, EC 2.4.2.21). Catalysed by nicotinate-nucleotide--dimethylbenzimidazole phosphoribosyltransferase: cobT (E4Z61_02975).
7) N1-(5-Phospho-alpha-D-ribosyl)-5,6-dimethylbenzimidazole => alpha-Ribazole. N1-(5-Phospho-alpha-D-ribosyl)-5,6-dimethylbenzimidazole + H2O <=> alpha-Ribazole + Orthophosphate (R04594, EC 3.1.3.73). Catalysed by alpha-ribazole phosphatase: E4Z61_10390.
8) Adenosine-GDP-cobinamide + alpha-Ribazole => Cobamide coenzyme. Cobamide coenzyme + GMP <=> Adenosine-GDP-cobinamide + alpha-Ribazole (R05223, EC 2.7.8.26). Catalysed by adenosylcobinamide-GDP ribazoletransferase: cobS (E4Z61_02970).

Siroheme biosynthesis, glutamyl-tRNA => siroheme (module M00846, complete in this genome)
1) L-Glutamyl-tRNA(Glu) => (S)-4-Amino-5-oxopentanoate. Reaction R04109 (hemA), as in step 2 of module M00121.
2) (S)-4-Amino-5-oxopentanoate => 5-Aminolevulinate. Reaction R02272 (hemL), as in step 3 of module M00121.
3) 5-Aminolevulinate => Porphobilinogen. Reaction R00036 (hemB), as in step 4 of module M00121.
4) Porphobilinogen => Hydroxymethylbilane. Reaction R00084 (hemC), as in step 5 of module M00121.
5) Hydroxymethylbilane => Uroporphyrinogen III. Reaction R03165 (hemD), as in step 6 of module M00121.
6) Uroporphyrinogen III => Precorrin 2. 2 S-Adenosyl-L-methionine + Uroporphyrinogen III <=> 2 S-Adenosyl-L-homocysteine + Precorrin 2 (R03194, EC 2.1.1.107). Catalysed by uroporphyrin-III C-methyltransferase / precorrin-2 dehydrogenase / sirohydrochlorin ferrochelatase: cobA (E4Z61_18755); uroporphyrin-III C-methyltransferase: cobA (E4Z61_10000); uroporphyrin-III C-methyltransferase: hemX (E4Z61_16680).
7) Precorrin 2 => Sirohydrochlorin. Precorrin 2 + NAD+ <=> Sirohydrochlorin + NADH + H+ (R03947, EC 1.3.1.76). Catalysed by uroporphyrin-III C-methyltransferase / precorrin-2 dehydrogenase / sirohydrochlorin ferrochelatase: cobA.
8) Sirohydrochlorin => Siroheme. Siroheme + 2 H+ <=> Fe2+ + Sirohydrochlorin (R02864, EC 4.99.1.4). Catalysed by uroporphyrin-III C-methyltransferase / precorrin-2 dehydrogenase / sirohydrochlorin ferrochelatase: cobA.

Cobalamin biosynthesis, anaerobic, uroporphyrinogen III => sirohydrochlorin => cobyrinate a,c-diamide (module M00924, partly present)
1) Uroporphyrinogen III => Precorrin 2. Reaction R03194 (cobA, hemX), as in step 6 of module M00846.
2) Precorrin 2 => Sirohydrochlorin. Reaction R03947 (cobA), as in step 7 of module M00846.
3) Sirohydrochlorin => Cobalt-sirohydrochlorin. Sirohydrochlorin + Cobalt ion <=> Cobalt-sirohydrochlorin + 2 H+ (R05807, EC 4.99.1.3). Catalysed by sirohydrochlorin cobaltochelatase: E4Z61_02930.
4) Cobalt-sirohydrochlorin => Cobalt-factor III. Cobalt-sirohydrochlorin + S-Adenosyl-L-methionine <=> Cobalt-factor III + S-Adenosyl-L-homocysteine (R05808, EC 2.1.1.151). Catalysed by precorrin-2/cobalt-factor-2 C20-methyltransferase: E4Z61_02935.
5) Cobalt-factor III => Cobalt-precorrin 4. S-Adenosyl-L-methionine + Cobalt-factor III + Reduced acceptor <=> S-Adenosyl-L-homocysteine + Cobalt-precorrin 4 + Acceptor (R11580, EC 2.1.1.272). Catalysed by precorrin-3B C17-methyltransferase / cobalt-factor III methyltransferase: E4Z61_02920.
6) Cobalt-precorrin 4 => Cobalt-precorrin 5A. Cobalt-precorrin 4 + S-Adenosyl-L-methionine <=> Cobalt-precorrin 5A + S-Adenosyl-L-homocysteine (R05810, EC 2.1.1.271). Catalysed by precorrin-4/cobalt-precorrin-4 C11-methyltransferase: E4Z61_02910.
7) Cobalt-precorrin 5A => Cobalt-precorrin 5B. Cobalt-precorrin 5A + H2O <=> Cobalt-precorrin 5B + Acetaldehyde (R07772, EC 3.7.1.12). Catalysed by cobalt-precorrin 5A hydrolase: cbiG (E4Z61_02915).
8) Cobalt-precorrin 5B => Cobalt-precorrin 6. Cobalt-precorrin 5B + S-Adenosyl-L-methionine <=> Cobalt-precorrin 6 + S-Adenosyl-L-homocysteine (R07773, EC 2.1.1.195). Catalysed by cobalt-precorrin-5B (C1)-methyltransferase: E4Z61_02895.
9) Cobalt-precorrin 6 => Cobalt-dihydro-precorrin 6. Cobalt-precorrin 6 + NADH + H+ <=> Cobalt-dihydro-precorrin 6 + NAD+ (R05812, EC 1.3.1.106). Catalysed by precorrin-6A/cobalt-precorrin-6A reductase: E4Z61_02925.
10) Cobalt-dihydro-precorrin 6 => Cobalt-precorrin 7. Cobalt-dihydro-precorrin 6 + S-Adenosyl-L-methionine <=> Cobalt-precorrin 7 + S-Adenosyl-L-homocysteine + CO2 (R07774, EC 2.1.1.196). Catalysed by cobalt-precorrin-6B (C15)-methyltransferase: E4Z61_02905.
11) Cobalt-precorrin 7 => Cobalt-precorrin 8. Cobalt-precorrin 7 + S-Adenosyl-L-methionine <=> Cobalt-precorrin 8 + S-Adenosyl-L-homocysteine (R07775, EC 2.1.1.289). Catalysed by cobalt-precorrin-7 (C5)-methyltransferase: E4Z61_02900.
12) Cobalt-precorrin 8 <=> Cobyrinate (R05814, EC 5.4.99.60). Catalysed by precorrin-8X/cobalt-precorrin-8 methylmutase: E4Z61_02890.
13) Cobyrinate => Cob(II)yrinate a,c diamide. Cobyrinate + 2 L-Glutamine + 2 ATP + 2 H2O <=> Cob(II)yrinate a,c diamide + 2 L-Glutamate + 2 ADP + 2 Orthophosphate (R05815, EC 6.3.5.11). Catalysed by cobyrinic acid a,c-diamide synthase: E4Z61_02880.

Cobalamin biosynthesis, aerobic, uroporphyrinogen III => precorrin 2 => cobyrinate a,c-diamide (module M00925, partly present)
1) Uroporphyrinogen III => Precorrin 2. Reaction R03194 (cobA, hemX), as in step 6 of module M00846.
2) Precorrin 2 => Precorrin 3A. S-Adenosyl-L-methionine + Precorrin 2 <=> S-Adenosyl-L-homocysteine + Precorrin 3A + H+ (R03948, EC 2.1.1.130). Catalysed by precorrin-2/cobalt-factor-2 C20-methyltransferase: E4Z61_02935.
3) Precorrin 3A => Precorrin 3B. Reaction R05217.
4) Precorrin 3B => Precorrin 4. S-Adenosyl-L-methionine + Precorrin 3B <=> S-Adenosyl-L-homocysteine + Precorrin 4 (R05180, EC 2.1.1.131). Catalysed by precorrin-3B C17-methyltransferase / cobalt-factor III methyltransferase: E4Z61_02920.
5) Precorrin 4 => Precorrin 5. S-Adenosyl-L-methionine + Precorrin 4 <=> S-Adenosyl-L-homocysteine + Precorrin 5 (R05181, EC 2.1.1.133). Catalysed by precorrin-4/cobalt-precorrin-4 C11-methyltransferase: E4Z61_02910.
6) Precorrin 5 => Precorrin 6X. Reaction R05219.
7) Precorrin 6X => Precorrin 6Y. Precorrin 6Y + NADP+ <=> Precorrin 6X + NADPH + H+ (R05150, EC 1.3.1.54). Catalysed by precorrin-6A/cobalt-precorrin-6A reductase: E4Z61_02925.
8) Precorrin 6Y => Precorrin 8X. Reaction R05149.
9) Precorrin 8X <=> Hydrogenobyrinate (R05177, EC 5.4.99.61). Catalysed by precorrin-8X/cobalt-precorrin-8 methylmutase: E4Z61_02890.
10) Hydrogenobyrinate => Hydrogenobyrinate a,c diamide. Hydrogenobyrinate + 2 L-Glutamine + 2 ATP + 2 H2O <=> Hydrogenobyrinate a,c diamide + 2 Orthophosphate + 2 L-Glutamate + 2 ADP (R05224, EC 6.3.5.9). Catalysed by cobyrinic acid a,c-diamide synthase: E4Z61_02880.
11) Hydrogenobyrinate a,c diamide => Cob(II)yrinate a,c diamide. Reaction R05227.

Further reactions
  Coproporphyrin III => Fe-coproporphyrin III. Fe-coproporphyrin III + 2 H+ <=> Coproporphyrin III + Fe2+ (R11329, EC 4.99.1.9). Catalysed by protoporphyrin/coproporphyrin ferrochelatase: E4Z61_11140.
  Cob(I)yrinate a,c diamide => Adenosyl cobyrinate a,c diamide. Cob(I)yrinate a,c diamide + ATP <=> Adenosyl cobyrinate a,c diamide + Triphosphate (R05220, EC 2.5.1.17). Catalysed by cob(I)alamin adenosyltransferase: E4Z61_20200; cob(I)alamin adenosyltransferase: cobO.
  Uroporphyrinogen I => Coproporphyrinogen I. Uroporphyrinogen I <=> Coproporphyrinogen I + 4 CO2 (R04972, EC 4.1.1.37). Catalysed by uroporphyrinogen decarboxylase: hemE.
  Fe2+ => Fe3+. Oxygen + 4 Fe2+ + 4 H+ <=> 4 Fe3+ + 2 H2O (R00078, EC 1.16.3.1). Catalysed by bacterioferritin: E4Z61_18930.
  Heme => Heme O. Heme + H2O + trans,trans-Farnesyl diphosphate <=> Heme O + Diphosphate (R07411, EC 2.5.1.141). Catalysed by heme o synthase: cyoE (E4Z61_11435).
  Cob(I)alamin => Cobamide coenzyme. ATP + Cob(I)alamin <=> Triphosphate + Cobamide coenzyme (R01492, EC 2.5.1.154, 2.5.1.17). Catalysed by cob(I)alamin adenosyltransferase: E4Z61_20200; ethanolamine utilization cobalamin adenosyltransferase: eutT (E4Z61_23500); cob(I)alamin adenosyltransferase: cobO.
  L-Threonine => L-Threonine O-3-phosphate. L-Threonine + ATP <=> L-Threonine O-3-phosphate + ADP (R06531, EC 2.7.1.177). Catalysed by L-threonine kinase: E4Z61_02765.
  L-Threonine O-3-phosphate => D-1-Aminopropan-2-ol O-phosphate. L-Threonine O-3-phosphate <=> D-1-Aminopropan-2-ol O-phosphate + CO2 (R06530, EC 4.1.1.81). Catalysed by threonine-phosphate decarboxylase: E4Z61_10385.
  Cobinamide => Adenosyl cobinamide. ATP + Cobinamide <=> Triphosphate + Adenosyl cobinamide (R07268, EC 2.5.1.17). Catalysed by cob(I)alamin adenosyltransferase: E4Z61_20200; cob(I)alamin adenosyltransferase: cobO.

Modules complete in this genome
  Heme biosynthesis, plants and bacteria, glutamate => heme (M00121)
  Cobalamin biosynthesis, cobyrinate a,c-diamide => cobalamin (M00122)
  Siroheme biosynthesis, glutamyl-tRNA => siroheme (M00846)
